Gut microbiome atlas model msp_0991: Pantothenate and CoA biosynthesis
Organism: unclassified Bacteroidales (metagenomic species pangenome msp_0991)
7 reactions.
The model file names no subsystems; reactions are grouped by the subsystem or pathway that their identifiers have in BiGG, VMH, KEGG or MetaCyc, so a group may be only a fragment of its pathway.

1. ATP:pantothenate 4'-phosphotransferase, EC 2.7.1.33, 2.7.1.34
   ATP + Pantetheine → ADP + Phosphopantetheine  (cytosol)

2. ATP:pantetheine-4'-phosphate adenylyltransferase, EC 2.7.7.3
   ATP + Phosphopantetheine ⇌ PPi + Dephospho-CoA  (cytosol)

3. ATP:dephospho-CoA 3'-phosphotransferase, EC 2.7.1.24
   ATP + Dephospho-CoA → ADP + CoA  (cytosol)

4. 2,3-Dihydroxy-3-methylbutanoate:NADP+ oxidoreductase (isomerizing), EC 1.1.1.86
   NADPH + H+ + ALCTT → NADP + 2,3-Dihydroxy-isovalerate  (cytosol)

5. ATP:pantothenate 4'-phosphotransferase, EC 2.7.1.33
   ATP + N-Pantothenoylcysteine ⇌ ADP + (R)-4'-Phosphopantothenoyl-L-cysteine  (cytosol)

6. N-[(R)-4'-Phosphopantothenoyl]-L-cysteine carboxy-lyase, EC 4.1.1.36
   H+ + (R)-4'-Phosphopantothenoyl-L-cysteine → CO2 + Phosphopantetheine  (cytosol)

7. ATP:pantothenate 4'-phosphotransferase, EC 2.7.1.33
   ATP + PAN → ADP + 4-phosphopantothenate  (cytosol)